# Cellular respiration > glycolysis > cytosolic glycolysis > phosphoglycerate mutase

Organism: Miscanthus sinensis
Source: MapMan bin assignment (PLAZA 5.0)

Genes assigned to this bin (4):
Misin17G055100 Misin16G046600 Misin18G004300 MisinT234300

Identifier: 2.1.1.6
Parent bin: Cellular respiration > glycolysis > cytosolic glycolysis
